Organism: Mus musculus (translated from human by orthology)
Evidence: text mining, prediction, high-throughput screens or automatic expansion of pathway diagrams; not curated as such by hand

Text-mined or predicted regulation:
1. Myc (Myc proto-oncogene protein) induces transcription of [this gene product] [TFactS, DoRothEA confidence D; PMID 11983916]
2. Onecut1 (Hepatocyte nuclear factor 6) induces transcription of [this gene product] [ExTRI; PMID 20967225]
3. Transcription factors without a cited paper, each regulates transcription of [this gene product]: Cebpa, Egr1, Esr1, Ets1, Foxa1, Gata3, Hnf4a, Stat1, Tfap2c [PAZAR, DoRothEA confidence D]; Hsf1 [ENCODE-proximal, HOCOMOCO, JASPAR, ReMap, DoRothEA confidence C]; Thap11 [HOCOMOCO, ReMap, DoRothEA confidence C]

Target: Hsph1
Identifier: Q61699
Protein name: Heat shock protein 105 kDa